# Protein export - Vibrio furnissii
KEGG pathway vfu03060
Organism: Vibrio furnissii (Prokaryotes > Bacteria > other Gammaproteobacteria > Vibrio)
Projected from a reference pathway through KEGG orthologs, so not all of it need apply to this organism.
Class: Genetic Information Processing > Folding, sorting and degradation

The protein export is the active transport of proteins from the cytoplasm to the exterior of the cell, or to the periplasmic compartment in Gram-negative bacteria. The sec dependent pathway is the general protein export system that transports newly synthesized proteins into or across the cell membrane. The translocation channel is formed from a conserved trimeric membrane protein complex, called the Sec61/SecY complex. The twin-arginine translocation (Tat) pathway is another protein transport system that transports folded proteins in bacteria, archaea, and chloroplasts. Many Tat systems comprise three functionally different membrane proteins, TatA, TatB, and TatC, but TatA and TatE seem to have overlapping functions, with TatA having by far the more important role.

Genes:
  vfu_A00687: preprotein translocase subunit SecY [K03076]
  vfu_A00044: preprotein translocase subunit SecE [K03073]
  vfu_A00937: preprotein translocase subunit SecG [K03075]
  vfu_B00324: protein-export membrane protein SecD [K03072]
  vfu_A02793: protein-export membrane protein SecD [K03072]
  vfu_B00323: preprotein translocase subunit SecF [K03074]
  vfu_A02792: preprotein translocase subunit SecF [K03074]
  vfu_A02794: conserved hypothetical protein [K03210]
  vfu_A00319: hypothetical inner membrane protein translocase component YidC [K03217]
  vfu_A02925: preprotein translocase, SecA subunit [K03070; EC 7.4.2.8]
  vfu_A00614: preprotein translocase subunit SecB [K03071]
  vfu_A02961: signal recognition particle protein [K03106; EC 3.6.5.4]
  vfu_A00467: signal recognition particle GTPase [K03110]
  vfu_A00415: twin arginine translocase protein A [K03116]
  vfu_A00416: sec-independent translocase [K03117]
  vfu_A00417: twin arginine-targeting protein translocase TatC [K03118]
  vfu_A00835: Signal peptidase I [K03100; EC 3.4.21.89]
  vfu_A00982: signal peptidase II [K03101; EC 3.4.23.36]
